One subsystem of EMBL GEMs Wohlfahrtiimonas chitiniclastica BM Y, a genome-scale metabolic model of Wohlfahrtiimonas chitiniclastica BM Y: 39 reactions and 17 genes.
The model file names no subsystems; reactions are grouped by the subsystem or pathway that their identifiers have in BiGG, VMH, KEGG or MetaCyc, so a group may be only a fragment of its pathway.

1. 3-deoxy -D-manno-octulosonic -acid 8-phosphate synthase, EC 2.5.1.55
   D-Arabinose 5-phosphate + H2O + Phosphoenolpyruvate => 3-Deoxy-D-manno-octulosonate 8-phosphate + Phosphate  (cytosol)
   Genes: kdsA

2. 3-deoxy-manno-octulosonate-8-phosphatase, EC 3.1.3.45
   H2O + 3-Deoxy-D-manno-octulosonate 8-phosphate => 3-Deoxy-D-manno-2-octulosonate + Phosphate  (cytosol)

3. 3-deoxy-manno-octulosonate cytidylyltransferase, EC 2.7.7.38
   CTP + 3-Deoxy-D-manno-2-octulosonate => CMP-3-deoxy-D-manno-octulosonate + Diphosphate  (cytosol)
   Genes: WP_063454908.1

4. 3-deoxy-D-manno-octulosonic acid transferase, EC 2.4.99.12
   CMP-3-deoxy-D-manno-octulosonate + 2,3,2'3'-Tetrakis(beta-hydroxymyristoyl)-D-glucosaminyl-1,6-beta-D-glucosamine 1,4'-bisphosphate => CMP + H+ + KDO-lipid IV(A)  (cytosol)
   Genes: WP_082818417.1

5. 3-deoxy-D-manno-octulosonic acid transferase, EC 2.4.99.13
   CMP-3-deoxy-D-manno-octulosonate + KDO-lipid IV(A) => CMP + H+ + KDO(2)-lipid IV(A)  (cytosol)
   Genes: WP_082818417.1

6. Endotoxin Synthesis (lauroyl transferase), EC 2.3.1.241
   Dodecanoyl-ACP (n-C12:0ACP) + KDO(2)-lipid IV(A) => Acyl carrier protein + KDO(2)-lipid IV(A) with laurate  (cytosol)
   Genes: WP_063455636.1

7. UDP-N-acetylglucosamine acyltransferase, EC 2.3.1.129
   (R)-3-Hydroxytetradecanoyl-[acyl-carrier protein] + UDP-N-acetyl-D-glucosamine <=> Acyl carrier protein + UDP-3-O-(3-hydroxytetradecanoyl)-N-acetylglucosamine  (cytosol)
   Genes: WP_063454860.1 or (acpP and WP_063454860.1)

8. UDP-3-O-acetylglucosamine deacetylase, EC 3.5.1.108
   H2O + UDP-3-O-(3-hydroxytetradecanoyl)-N-acetylglucosamine => Acetate + UDP-3-O-(3-hydroxytetradecanoyl)-D-glucosamine  (cytosol)
   Genes: lpxC

9. UDP-3-O-(3-hydroxymyristoyl)glucosamine acyltransferase, EC 2.3.1.191
   (R)-3-Hydroxytetradecanoyl-[acyl-carrier protein] + UDP-3-O-(3-hydroxytetradecanoyl)-D-glucosamine => Acyl carrier protein + H+ + UDP-2,3-bis(3-hydroxytetradecanoyl)glucosamine  (cytosol)
   Genes: WP_063454858.1

10. Lipid A disaccaride synthase, EC 2.4.1.182
   2,3-Bis(3-hydroxytetradecanoyl)-beta-D-glucosaminyl 1-phosphate + UDP-2,3-bis(3-hydroxytetradecanoyl)glucosamine => H+ + Lipid A Disaccharide + UDP  (cytosol)

11. Tetraacyldisaccharide 4'kinase, EC 2.7.1.130
   ATP + Lipid A Disaccharide => ADP + H+ + 2,3,2'3'-Tetrakis(beta-hydroxymyristoyl)-D-glucosaminyl-1,6-beta-D-glucosamine 1,4'-bisphosphate  (cytosol)
   Genes: WP_063454854.1

12. UDP-sugar hydrolase, EC 3.6.1.54
   H2O + UDP-2,3-bis(3-hydroxytetradecanoyl)glucosamine => 2 H+ + 2,3-Bis(3-hydroxytetradecanoyl)-beta-D-glucosaminyl 1-phosphate + UMP  (cytosol)
   Genes: WP_082818401.1

13. Endotoxin Synthesis (myristoyl transferase), EC 2.3.1.243
   KDO(2)-lipid IV(A) with laurate + Myristoyl-ACP (n-C14:0ACP) => Acyl carrier protein + KDO(2)-lipid (A)  (cytosol)

14. Heptosyltransferase I (LPS core synthesis), EC 2.4
   ADP-L-glycero-D-manno-heptose + KDO(2)-lipid (A) => ADP + H+ + Heptosyl-kdo2-lipidA  (cytosol)
   Genes: WP_063455627.1

15. Heptosyltransferase II (LPS core synthesis), EC 2
   ADP-L-glycero-D-manno-heptose + Heptosyl-kdo2-lipidA => ADP + H+ + Heptosyl-heptosyl-kdo2-lipidA  (cytosol)
   Genes: WP_063455627.1

16. Glucosyltransferase (LPS core synthesis) (glucosyl-(1->4Hep1)-heptosyl-(1->3)-heptosyl-(1->5)-kdo2-lipidA)
   Heptosyl-heptosyl-kdo2-lipidA + UDPglucose => H+ + UDP + Glucosyl-heptosyl-heptosyl-kdo2-lipidA  (cytosol)

17. Heptosyltransferase (LPS core synthesis) (heptosyl-(1->3Hep2)-glucosyl-(1->4Hep1)-heptosyl-(1->3)-heptosyl-(1->5)-kdo2-lipidA)
   ADP-L-glycero-D-manno-heptose + Glucosyl-heptosyl-heptosyl-kdo2-lipidA => ADP + H+ + Heptosyl-glucosyl-heptosyl-heptosyl-kdo2-lipidA  (cytosol)

18. Geobacter metallireucens modelified lipid A transport via ABC system (periplasm)
   ATP [cytosol] + H2O [cytosol] + Heptosyl-glucosyl-heptosyl-heptosyl-kdo2-lipidA [cytosol] => ADP [cytosol] + H+ [cytosol] + Phosphate [cytosol] + Heptosyl-glucosyl-heptosyl-heptosyl-kdo2-lipidA [periplasm]
   Genes: WP_063455539.1

19. 4-amino-4-deoxy-L-arabinotransferase (LPS lipid A modification, periplasmic face of membrane))
   Undecaprenyl phosphate-4-amino-4-deoxy-L-arabinose + Heptosyl-glucosyl-heptosyl-heptosyl-kdo2-lipidA => Undecaprenyl phosphate + 4-Amino-4-deoxy-L-arabinose modified core oligosaccharide lipid A (G. metallireducens, variant 1)  (periplasm)

20. G. metallireducens core lipid A transport via ABC system (periplasm to extracellular)
   ATP [cytosol] + H2O [cytosol] + 4-Amino-4-deoxy-L-arabinose modified core oligosaccharide lipid A (G. metallireducens, variant 1) [periplasm] => ADP [cytosol] + H+ [cytosol] + Phosphate [cytosol] + 4-Amino-4-deoxy-L-arabinose modified core oligosaccharide lipid A (G. metallireducens, variant 1) [extracellular space]

21. Undecaprenyl phosphate transport (cytoplasm to periplasm)
   Undecaprenyl phosphate [periplasm] => Undecaprenyl phosphate [cytosol]

22. Galactosyltransferase LPS O antigen biosynthesis
   Undecaprenyl phosphate + UDPgalactose => UMP + Undecaprenyl-diphosphate-galactose  (cytosol)

23. Rhamnosyl transferase LPS O antigen biosynthesis
   DTDP-L-rhamnose + Undecaprenyl-diphosphate-galactose => DTDP + H+ + Undecaprenyl-diphosphate-galactose-rhamnose  (cytosol)

24. Mannosyl transferase LPS O antigen biosynthesis
   GDP-D-mannose + Undecaprenyl-diphosphate-galactose-rhamnose => GDP + H+ + Undecaprenyl-diphosphate-galactose-rhamnose-mannose  (cytosol)

25. Abequosyl transferase LPS O antigen biosynthesis
   Undecaprenyl-diphosphate-galactose-rhamnose-mannose + CDP-abequose => CDP + H+ + Undecaprenyl diphosphate galactose-rhamnose-mannose-abequose  (cytosol)

26. Lipid A transport via ABC system (periplasm)
   ATP [cytosol] + H2O [cytosol] + KDO(2)-lipid (A) [cytosol] => ADP [cytosol] + H+ [cytosol] + Phosphate [cytosol] + KDO(2)-lipid (A) [periplasm]
   Genes: WP_063455493.1 or WP_063455539.1

27. Lipid A transport via ABC system (periplasm to extracellular)
   ATP [cytosol] + H2O [cytosol] + KDO(2)-lipid (A) [periplasm] => ADP [cytosol] + H+ [cytosol] + Phosphate [cytosol] + KDO(2)-lipid (A) [extracellular space]

28. Endotoxin Synthesis (palmitoleoyl ACP)
   Cis-hexadec-9-enoyl-[acyl-carrier protein] (n-C16:1) + KDO(2)-lipid IV(A) => Acyl carrier protein + KDO(2)-lipid IV(A) with palmitoleoyl  (cytosol)
   Genes: WP_063455636.1

29. Endotoxin Synthesis (myristoyl transferase)
   KDO(2)-lipid IV(A) with palmitoleoyl + Myristoyl-ACP (n-C14:0ACP) => Acyl carrier protein + Cold adapted KDO(2)-lipid (A)  (cytosol)

30. Lipid (cold) A transport via ABC system (periplasm)
   ATP [cytosol] + H2O [cytosol] + Cold adapted KDO(2)-lipid (A) [cytosol] => ADP [cytosol] + H+ [cytosol] + Phosphate [cytosol] + Cold adapted KDO(2)-lipid (A) [periplasm]
   Genes: WP_063455493.1

31. Cold lipid A transport via vector (periplasm to extracellular)
   Cold adapted KDO(2)-lipid (A) [periplasm] => Cold adapted KDO(2)-lipid (A) [extracellular space]

32. Sedoheptulose 7-phosphate isomerase, EC 5.3.1.28
   Sedoheptulose 7-phosphate => D-Glycero-D-manno-heptose 7-phosphate  (cytosol)
   Genes: B9T10_RS01275 or WP_063455497.1

33. D-glycero-D-manno-heptose 7-phosphate kinase
   ATP + D-Glycero-D-manno-heptose 7-phosphate => ADP + D-Glycero-D-manno-heptose 1,7-bisphosphate + H+  (cytosol)
   Genes: WP_063455452.1

34. D-glycero-D-manno-heptose 1,7-bisphosphate phosphatase
   D-Glycero-D-manno-heptose 1,7-bisphosphate + H2O => D-Glycero-D-manno-heptose 1-phosphate + Phosphate  (cytosol)
   Genes: gmhB

35. D-glycero-D-manno-hepose 1-phosphate adenyltransferase, EC 2.7.7.70
   ATP + D-Glycero-D-manno-heptose 1-phosphate + H+ => ADP-D-glycero-D-manno-heptose + Diphosphate  (cytosol)
   Genes: WP_063455452.1

36. ADP-D-glycero-D-manno-heptose epimerase, EC 5.1.3.20
   ADP-D-glycero-D-manno-heptose => ADP-L-glycero-D-manno-heptose  (cytosol)

37. UDP-glucuronate C-4'' decarboxylase, EC 1.1.1.305
   NAD+ + UDP-D-glucuronate => CO2 + NADH + UDP-4-keto-pyranose  (cytosol)

38. UDP-4''-ketopentose:UDP-4-amino-4-deoxy-L-arabinose aminotransferase, EC 2.6.1.87
   L-Glutamate + UDP-4-keto-pyranose <=> 2-Oxoglutarate + Uridine 5''-diphospho-{beta}-4-deoxy-4-amino-L-arabinose  (cytosol)

39. Transport (cytoplasm to periplasm)
   Undecaprenyl phosphate-4-amino-4-deoxy-L-arabinose [cytosol] => Undecaprenyl phosphate-4-amino-4-deoxy-L-arabinose [periplasm]

Subsystem: Lipopolysaccharide Biosynthesis / Recycling